Guanine degradation in Aestuariivirga litoralis

Class: Purine metabolism. Proteins placed by automatic annotation (unreviewed entries).

Sub-pathway: xanthine from guanine
Step 1 of 1: guanine deaminase (EC 3.5.4.3). Genes: guaD (DK847_05050, A0A2W2AYW7)
  guanine + H2O + H(+) = xanthine + NH4(+) [RHEA:14665]
